Organism: Mus musculus (translated from human by orthology)
Modification: phosphorylation
Evidence: text mining, prediction, high-throughput screens or automatic expansion of pathway diagrams; not curated as such by hand; the effect may be indirect

Proteins and sites reported downstream:
- Itgb1: Ser785 [REACH; PMID 31401210]

Upstream protein: Dpp4
Protein name: Dipeptidyl peptidase 4